# Pyrococcus kukulkanii NCB100

Carbohydrate-active enzymes of this genome, by CAZy family (locus or protein name [GenBank protein]).
Taxonomy ID: 1609559
Lineage: cellular organisms; Archaea; Methanobacteriati; Methanobacteriota; Thermococci; Thermococcales; Thermococcaceae; Pyrococcus
Glycoside Hydrolases (GH) in 12 proteins; GlycosylTransferases (GT) in 21 proteins; Carbohydrate Esterases (CE) in 2 proteins; Carbohydrate-Binding Modules (CBM) in 2 proteins

GH1
  TQ32_01545 [AMM53326.1]
GH35
  TQ32_01580 [AMM53333.1]
GH38
  TQ32_10810 [AMM54917.1]
GH57
  TQ32_09610 [AMM54710.1]
  TQ32_06180 [AMM54109.1]
  TQ32_00935 [AMM53217.1]
GH65
  TQ32_08780 [AMM54561.1]
GH122
  TQ32_00500 [AMM53139.1]
GH130
  TQ32_04305 [AMM53793.1]
GH176
  TQ32_10040 [AMM54793.1]
GH191
  TQ32_02285 [AMM53447.1]
GT2
  TQ32_08880 [AMM54581.1]
  TQ32_06765 [AMM54209.1]
  TQ32_08940 [AMM54592.1]
  TQ32_02885 [AMM53542.1]
  TQ32_02195 [AMM53430.1]
  TQ32_00920 [AMM53215.1]
  TQ32_02925 [AMM53549.1]
GT4
  TQ32_02080 [AMM53411.1]
  TQ32_02855 [AMM53539.1]
  TQ32_02905 [AMM53546.1]
  TQ32_02920 [AMM53548.1]
  TQ32_02880 [AMM53541.1]
  TQ32_10875 [AMM54928.1]
  TQ32_04380 [AMM53806.1]
GT5
  TQ32_06655 [AMM54191.1]
GT35
  TQ32_09315 [AMM55024.1]
GT55
  TQ32_02365 [AMM53460.1]
GT66
  TQ32_01355 [AMM53294.1]
  TQ32_00625 [AMM53163.1]
GT81
  TQ32_07335 [AMM54310.1]
GTnc
  TQ32_08580 [AMM54526.1]
CE9
  TQ32_05350 [AMM53969.1]
CE14
  TQ32_01530 [AMM53323.1]
CBM48+CBM34+GH13
  TQ32_06200 [AMM54113.1]